Organism: Lolium perenne
Source: MapMan bin assignment (PLAZA 5.0)

Regulatory protein (1):
V3.Lp_chr3_0G8298

NPR1-interactive transcription factor (4):
V3.Lp_chr2_0G14698, V3.Lp_chr3_0G10844, V3.Lp_chr3_0G18552, V3.Lp_chr4_0G21660

Regulatory protein (1):
V3.Lp_chr7_0.1G6942

Regulatory protein (15):
V3.Lp_chr2_0G16318, V3.Lp_chr3_0G26200, V3.Lp_chr3_0G4804, V3.Lp_chr4_0G22180, V3.Lp_chr4_0G2344, V3.Lp_chr4_0G26966, V3.Lp_chr4_0G4458, V3.Lp_chr4_0G4460, V3.Lp_chr4_0G4466, V3.Lp_chr5_0G4316, V3.Lp_chr5_0G4332, V3.Lp_chr5_0G4338, V3.Lp_chr5_0G4622, V3.Lp_chr6_0G5224, V3.Lp_chr6_0G9712

Pipecolic acid metabolism (6):
V3.Lp_chr1_0G10224 V3.Lp_chr6_0G7422 V3.Lp_chr5_0G15848 V3.Lp_chr1_0G11956 V3.Lp_chr5_0G14152 V3.Lp_chr4_0G25126

MapMan bin: External stimuli response > pathogen > defense mechanisms > systemic acquired resistance (SAR)
Identifier: 26.9.3.1
Parent bin: External stimuli response > pathogen > defense mechanisms
Child terms with annotated genes: External stimuli response > pathogen > defense mechanisms > systemic acquired resistance (SAR) > regulatory protein (NPR1) (1); External stimuli response > pathogen > defense mechanisms > systemic acquired resistance (SAR) > NPR1-interactive transcription factor (TGA) (4); External stimuli response > pathogen > defense mechanisms > systemic acquired resistance (SAR) > regulatory protein (SNI1) (1); External stimuli response > pathogen > defense mechanisms > systemic acquired resistance (SAR) > regulatory protein (CBP60/SARD) (15); External stimuli response > pathogen > defense mechanisms > systemic acquired resistance (SAR) > pipecolic acid metabolism (6)
